Pathway: Monobactam biosynthesis - Parageobacillus sp. KH3-4
KEGG pathway parg00261
Organism: Parageobacillus sp. KH3-4 (Prokaryotes > Bacteria > Bacilli > Parageobacillus)
Projected from a reference pathway through KEGG orthologs, so not all of it need apply to this organism.
Class: Metabolism > Biosynthesis of other secondary metabolites

Monobactams are beta-lactam antibiotics containing a monocyclic beta-lactam nucleus, which is structurally different from penicillin and cephalosporin core structures with another fused ring. This diagram shows biosynthesis of nocardicin A, a naturally occurring monobactam, via the pentapeptide formed by condensation of L-4-hydroxyphenylglycine (L-pHPG), L-arginine and L-serine. Other naturally occurring monobactams are also shown but the biosynthetic pathway is not yet fully characterized. Sulfazecin and other 3-aminomonobactamic acid derivatives are derived from serine or threonine, and tabtoxinine-beta-lactam is a phytotoxin. Aztreonam, a synthetic monobactam originally isolated as SQ 26,180 from Chromobacterium violaceum, is the first clinically used monobactam.

## Reactions
- L-4-Hydroxyphenylglycine + L-Arginine + L-Serine => Nocardicin G. 5 ATP + 3 L-4-Hydroxyphenylglycine + L-Arginine + L-Serine + H2O <=> 5 AMP + 5 Diphosphate + Nocardicin G + L-4-Hydroxyphenylglycyl-L-arginine (R10880). Catalysed by MbtH protein: ybdZ (PspKH34_01770).
- L-Aspartate => 4-Phospho-L-aspartate. ATP + L-Aspartate <=> ADP + 4-Phospho-L-aspartate (R00480, EC 2.7.2.4). Catalysed by aspartate kinase: yclM (PspKH34_02590), lysC (PspKH34_08090), dapG (PspKH34_25570).
- Sulfate => Adenylyl sulfate. ATP + Sulfate <=> Diphosphate + Adenylyl sulfate (R00529, EC 2.7.7.4). Catalysed by sulfate adenylyltransferase: sat (PspKH34_34050).
- Pyruvate + L-Aspartate 4-semialdehyde => (2S,4S)-4-Hydroxy-2,3,4,5-tetrahydrodipicolinate. L-Aspartate 4-semialdehyde + Pyruvate <=> (2S,4S)-4-Hydroxy-2,3,4,5-tetrahydrodipicolinate + H2O (R10147, EC 4.3.3.7). Catalysed by 4-hydroxy-tetrahydrodipicolinate synthase: dapA_1 (PspKH34_04490), dapA_2 (PspKH34_25560).
- (2S,4S)-4-Hydroxy-2,3,4,5-tetrahydrodipicolinate => 2,3,4,5-Tetrahydrodipicolinate. 2,3,4,5-Tetrahydrodipicolinate + NAD+ + H2O <=> (2S,4S)-4-Hydroxy-2,3,4,5-tetrahydrodipicolinate + NADH + H+ (R04198, EC 1.17.1.8). Catalysed by 4-hydroxy-tetrahydrodipicolinate reductase: dapB (PspKH34_13270).
- (2S,4S)-4-Hydroxy-2,3,4,5-tetrahydrodipicolinate => 2,3,4,5-Tetrahydrodipicolinate. 2,3,4,5-Tetrahydrodipicolinate + NADP+ + H2O <=> (2S,4S)-4-Hydroxy-2,3,4,5-tetrahydrodipicolinate + NADPH + H+ (R04199, EC 1.17.1.8). Catalysed by 4-hydroxy-tetrahydrodipicolinate reductase: dapB.

## Other genes on the map
- asd (PspKH34_25580): aspartate-semialdehyde dehydrogenase [K00133; EC 1.2.1.11]
